Organism: Oryza sativa Japonica Group
Source: MapMan bin assignment (MapMan store resource 541)

Genes assigned to this bin (1):
- LOC4332760 (vicilin-like seed storage protein At2g28490)

MapMan bin: Protein homeostasis > protein storage > seed storage protein activities > 7S globulin family > globulin seed storage protein
Identifier: 19.5.1.4.2
Parent bin: Protein homeostasis > protein storage > seed storage protein activities > 7S globulin family
